Regulon: Do017868.1 targets
Species: Dichanthelium oligosanthes
Database: PlantRegMap
Method: promoter motif matches that lie in conserved elements or pass the FunTFBS conservation filter

Targets with a functional binding site (FunTFBS) (26):
Do000870.1 Do002196.1 Do004083.1 Do004269.1 Do006046.1 Do007139.1 Do009162.1 Do009163.1 Do009482.1 Do010835.1 Do012700.1 Do013640.1 Do015461.1 Do016024.1 Do017079.1 Do018603.1 Do019079.1 Do021188.1 Do021729.1 Do024662.1 Do025222.1 Do025568.1 Do025855.1 Do026158.1 Do027215.1
Do028861.1

Targets with a motif in a conserved element (87):
Do000535.1, Do000685.1, Do000710.1, Do000718.1, Do000781.1, Do001390.1, Do001419.1, Do001735.1, Do002051.1, Do002173.1, Do002448.1, Do002744.1, Do002745.1, Do002844.1, Do003092.1, Do003496.1, Do003828.1, Do004201.1, Do004235.1, Do004319.1, Do004993.1, Do005075.1, Do005257.1, Do006063.1, Do006437.1,
Do006739.1, Do007175.1, Do007190.1, Do007630.1, Do007669.1, Do008206.1, Do008656.1, Do008920.1, Do009512.1, Do009704.1, Do009901.1, Do010118.1, Do010262.1, Do010276.1, Do010583.1, Do010691.1, Do011105.1, Do011150.1, Do011468.1, Do011634.1, Do011722.1, Do012140.1, Do013159.1, Do013720.1, Do014483.1,
Do015622.1, Do015825.1, Do016217.1, Do016665.1, Do016827.1, Do016918.1, Do017315.1, Do017372.1, Do018033.1, Do018516.1, Do018939.1, Do019368.1, Do019617.1, Do019964.1, Do019976.1, Do020137.1, Do020287.1, Do020601.1, Do020603.1, Do020727.1, Do021006.1, Do021358.1, Do022044.1, Do022046.1, Do022047.1,
Do022263.1, Do022506.1, Do022964.1, Do022968.1, Do023224.1, Do023887.1, Do026066.1, Do026695.1, Do027724.1, Do027811.1, Do028100.1, Do029651.1
